Protein translocation > chloroplast > inner envelope TIC translocation system > TIC-20 complex > component Tic20-I/IV
Durio zibethinus, MapMan bin assignment (PLAZA 5.0)

Identifier: 23.1.3.1.1
Parent bin: Protein translocation > chloroplast > inner envelope TIC translocation system > TIC-20 complex

Genes assigned to this bin (4):
Duzib052G1040, Duzib106G1774, Duzib128G0840, Duzib132G0823
